# Cdk5rap1
Organism: Mus musculus (translated from human by orthology)
Evidence: text mining, prediction, high-throughput screens or automatic expansion of pathway diagrams; not curated as such by hand
Identifier: Q8BTW8
Protein name: Mitochondrial tRNA methylthiotransferase CDK5RAP1

Text-mined or predicted regulation:
- Transcription factors without a cited paper, each regulates transcription of Cdk5rap1: Cebpa, Ctcf, E2f1, E2f4, Ets1, Foxa1, Gata3, Hnf4a, Prdm14, Stat1 [PAZAR, DoRothEA confidence D]; E2f5 [ReMap, DoRothEA confidence D]; Gabpa [ENCODE-proximal]